Organism: Rattus norvegicus (translated from human by orthology)
Evidence: text mining, prediction, high-throughput screens or automatic expansion of pathway diagrams; not curated as such by hand

Text-mined or predicted regulation:
1. A0A8I5ZMQ8 induces transcription of [this gene product] [ExTRI; PMID 16966320]
2. Hnf1b (Hepatocyte nuclear factor 1-beta) induces transcription of [this gene product] [ExTRI; PMID 20979532]
3. Sp3 induces transcription of [this gene product] [ExTRI; PMID 16966320]
4. Tbp induces transcription of [this gene product] [ExTRI; PMID 16412700]
5. Tbpl2 induces transcription of [this gene product] [ExTRI; PMID 16412700]
6. Transcription factors without a cited paper, each regulates transcription of [this gene product]: Egr1, Foxa1 [PAZAR, DoRothEA confidence D]; Hnf4a [ARACNe-GTEx, PAZAR, DoRothEA confidence D]

Target: A6KKF6
Identifier: A6KKF6